Organism: Desulfonatronospira thiodismutans ASO3-1. Proteins placed by automatic annotation (unreviewed entries).

Sub-pathway: pyridoxine 5'-phosphate from D-erythrose 4-phosphate
Step 5 of 5: pyridoxine 5'-phosphate synthase (EC 2.6.99.2). Genes: pdxJ (Dthio_PD2513, D6SQU3)
  3-amino-2-oxopropyl phosphate + 1-deoxy-D-xylulose 5-phosphate = pyridoxine 5'-phosphate + phosphate + 2 H2O + H(+) [RHEA:15265]

Pathway: pyridoxine 5'-phosphate biosynthesis (cofactor biosynthesis) in Desulfonatronospira thiodismutans ASO3-1.
